Fatty acid biosynthesis in unclassified Clostridiales 2 (metagenomic species pangenome msp_1185)
Subsystem of Gut microbiome atlas model msp_1185, a genome-scale metabolic model of unclassified Clostridiales 2 (metagenomic species pangenome msp_1185). It holds 46 reactions.
The model file names no subsystems; reactions are grouped by the subsystem or pathway that their identifiers have in BiGG, VMH, KEGG or MetaCyc, so a group may be only a fragment of its pathway.

reaction | equation | compartment | EC | gene rule | PMID
Acetyl-CoA:carbon-dioxide ligase (ADP-forming) | ATP + Acetyl-CoA + H2CO3 ⇌ ADP + Phosphate + H+ + Malonyl-CoA | cytosol | 6.4.1.2 | - | -
malonyl-ACP:[acyl-carrier-protein] transferase | Malonyl-CoA + ACP ⇌ CoA + Malonyl-acyl-carrierprotein- | cytosol | 2.3.1.0, 2.3.1.39, 2.3.1.85, 2.3.1.86 | - | -
Octanoyl-[acyl-carrier protein]:malonyl-[acyl-carrier-protein] | H+ + Octanoyl-ACP + Malonyl-acyl-carrierprotein- → CO2 + 3-oxodecanoyl-acp + ACP | cytosol | 2.3.1.41, 2.3.1.85, 2.3.1.86, 2.3.1.179, 2.3.1.180 | - | -
(3R)-3-Hydroxydecanoyl-[acyl-carrier-protein]:NADP+ oxidoreductase | NADPH + H+ + 3-oxodecanoyl-acp → NADP + (R)-3-Hydroxydecanoyl-[acyl-carrier protein] | cytosol | 1.1.1.100, 2.3.1.85, 2.3.1.86 | - | -
(3R)-3-Hydroxybutanoyl-[acyl-carrier-protein] hydro-lyase | (R)-3-Hydroxydecanoyl-[acyl-carrier protein] ⇌ H2O + (2E)-Decenoyl-[acp] | cytosol | 2.3.1.85, 2.3.1.86, 4.2.1.58, 4.2.1.60, 4.2.1.61 | - | -
Decanoyl-[acyl-carrier protein]:malonyl-CoA | NADH + H+ + (2E)-Decenoyl-[acp] → NAD + Decanoyl-ACP | cytosol | 1.3.1.9, 2.3.1.86 | - | -
Decanoyl-[acyl-carrier protein]:malonyl-[acyl-carrier-protein] | H+ + Decanoyl-ACP + Malonyl-acyl-carrierprotein- → CO2 + 3-oxododecanoyl-acp + ACP | cytosol | 2.3.1.41, 2.3.1.85, 2.3.1.86, 2.3.1.179, 2.3.1.180 | - | -
(3R)-3-Hydroxydodecanoyl-[acyl-carrier-protein]:NADP+ oxidoreductase | NADPH + H+ + 3-oxododecanoyl-acp → NADP + D-3-Hydroxydodecanoyl-[acp] | cytosol | 1.1.1.100, 2.3.1.85, 2.3.1.86 | - | -
(3R)-3-Hydroxybutanoyl-[acyl-carrier-protein] hydro-lyase | D-3-Hydroxydodecanoyl-[acp] ⇌ H2O + (2E)-Dodecenoyl-[acp] | cytosol | 2.3.1.85, 2.3.1.86, 4.2.1.58, 4.2.1.60, 4.2.1.61 | - | -
Dodecanoyl-[acyl-carrier protein]:malonyl-CoA | NADH + H+ + (2E)-Dodecenoyl-[acp] → NAD + Dodecanoyl-ACP | cytosol | 1.3.1.9, 2.3.1.86 | - | -
dodecanoyl-[acyl-carrier-protein]:malonyl-[acyl-carrier-protein] | H+ + Dodecanoyl-ACP + Malonyl-acyl-carrierprotein- → CO2 + 3-oxotetradecanoyl-acp + ACP | cytosol | 2.3.1.41, 2.3.1.85, 2.3.1.86, 2.3.1.179, 2.3.1.180 | - | -
(3R)-3-Hydroxytetradecanoyl-[acyl-carrier-protein]:NADP+ | NADPH + H+ + 3-oxotetradecanoyl-acp → NADP + HMA | cytosol | 1.1.1.100, 2.3.1.85, 2.3.1.86 | - | -
(3R)-3-Hydroxypalmitoyl-[acyl-carrier-protein] hydro-lyase | HMA ⇌ H2O + (2E)-Tetradecenoyl-[acp] | cytosol | 2.3.1.85, 2.3.1.86, 4.2.1.61 | - | -
Tetradecanoyl-[acyl-carrier protein]:malonyl-CoA | NADH + H+ + (2E)-Tetradecenoyl-[acp] → NAD + Myristoyl-ACP | cytosol | 1.3.1.9, 2.3.1.86 | - | -
Tetradecanoyl-[acyl-carrier protein]:malonyl-[acyl-carrier-protein] | H+ + Myristoyl-ACP + Malonyl-acyl-carrierprotein- → CO2 + 3-oxohexadecanoyl-acp + ACP | cytosol | 2.3.1.41, 2.3.1.85, 2.3.1.86, 2.3.1.179, 2.3.1.180 | - | -
(3R)-3-Hydroxypalmitoyl-[acyl-carrier-protein]:NADP+ oxidoreductase | NADPH + H+ + 3-oxohexadecanoyl-acp → NADP + R-3-hydroxypalmitoyl-acyl-carrierprotein- | cytosol | 1.1.1.100, 2.3.1.85, 2.3.1.86 | - | -
(3R)-3-Hydroxypalmitoyl-[acyl-carrier-protein] hydro-lyase | R-3-hydroxypalmitoyl-acyl-carrierprotein- ⇌ H2O + (2E)-Hexadecenoyl-[acp] | cytosol | 2.3.1.85, 2.3.1.86, 4.2.1.61 | - | -
Hexadecanoyl-[acyl-carrier protein]:malonyl-CoA | NADH + H+ + (2E)-Hexadecenoyl-[acp] → NAD + hexadecanoyl-acp | cytosol | 1.3.1.9, 2.3.1.86 | - | -
Hexadecanoyl-[acyl-carrier protein:malonyl-CoA | NADPH + H+ + (2E)-Hexadecenoyl-[acp] → NADP + hexadecanoyl-acp | cytosol | 1.3.1.10, 2.3.1.85 | - | -
Tetradecanoyl-[acyl-carrier protein]:malonyl-CoA | NADPH + H+ + (2E)-Tetradecenoyl-[acp] → NADP + Myristoyl-ACP | cytosol | 1.3.1.10, 2.3.1.85 | - | -
Dodecanoyl-[acyl-carrier-protein] hydrolase | H2O + Dodecanoyl-ACP → H+ + ddca + ACP | cytosol | 3.1.2.21, 3.1.2.14 | - | -
Dodecanoyl-[acyl-carrier protein]: malonyl-CoA | NADPH + H+ + (2E)-Dodecenoyl-[acp] → NADP + Dodecanoyl-ACP | cytosol | 1.3.1.10, 2.3.1.85 | - | -
fatty-acyl-ACP hydrolase | H2O + Decanoyl-ACP → H+ + Decanoate + ACP | cytosol | 3.1.2.14, 3.1.2.- | - | -
Decanoyl-[acyl-carrier protein]:malonyl-CoA | NADPH + H+ + (2E)-Decenoyl-[acp] → NADP + Decanoyl-ACP | cytosol | 1.3.1.10, 2.3.1.85 | - | -
butyryl-[acyl-carrier protein]:malonyl-[acyl-carrier-protein] | H+ + Butyryl-ACP + Malonyl-acyl-carrierprotein- → CO2 + 3-Oxohexanoyl-[acp] + ACP | cytosol | 2.3.1.41, 2.3.1.85, 2.3.1.86, 2.3.1.179, 2.3.1.180 | - | -
(3R)-3-Hydroxyhexanoyl-[acyl-carrier-protein]:NADP+ oxidoreductase | NADPH + H+ + 3-Oxohexanoyl-[acp] → NADP + D-3-Hydroxyhexanoyl-[acp] | cytosol | 1.1.1.100, 2.3.1.85, 2.3.1.86 | - | -
(3R)-3-Hydroxybutanoyl-[acyl-carrier-protein] hydro-lyase | D-3-Hydroxyhexanoyl-[acp] ⇌ H2O + (2E)-Hexenoyl-[acp] | cytosol | 2.3.1.85, 2.3.1.86, 4.2.1.58 | - | -
Hexanoyl-[acyl-carrier protein]:malonyl-CoA | NADH + H+ + (2E)-Hexenoyl-[acp] → NAD + Hexanoyl-ACP | cytosol | 1.3.1.9, 2.3.1.86 | - | -
hexanoyl-[acyl-carrier protein]:malonyl-[acyl-carrier-protein] | H+ + Hexanoyl-ACP + Malonyl-acyl-carrierprotein- → CO2 + 3-oxooctanoyl-acp + ACP | cytosol | 2.3.1.41, 2.3.1.85, 2.3.1.86, 2.3.1.179, 2.3.1.180 | - | -
(3R)-3-Hydroxyoctanoyl-[acyl-carrier-protein]:NADP+ oxidoreductase | NADPH + H+ + 3-oxooctanoyl-acp → NADP + (R)-3-Hydroxyoctanoyl-[acyl-carrier protein] | cytosol | 1.1.1.100, 2.3.1.85, 2.3.1.86 | - | -
(3R)-3-Hydroxybutanoyl-[acyl-carrier-protein] hydro-lyase | (R)-3-Hydroxyoctanoyl-[acyl-carrier protein] ⇌ H2O + (2E)-Octenoyl-[acp] | cytosol | 2.3.1.85, 2.3.1.86, 4.2.1.58, 4.2.1.59, 4.2.1.61 | - | -
Octanoyl-[acyl-carrier protein]:malonyl-CoA | NADH + H+ + (2E)-Octenoyl-[acp] → NAD + Octanoyl-ACP | cytosol | 1.3.1.9, 2.3.1.86 | - | -
fatty-acyl-ACP hydrolase | H2O + Octanoyl-ACP → H+ + octanoate + ACP | cytosol | 3.1.2.14, 3.1.2.- | - | -
Octanoyl-[acyl-carrier protein]:malonyl-CoA | NADPH + H+ + (2E)-Octenoyl-[acp] → NADP + Octanoyl-ACP | cytosol | 1.3.1.10, 2.3.1.85 | - | -
Hexanoyl-[acyl-carrier protein]:oxoacyl- and enoyl-reducing and | NADPH + H+ + (2E)-Hexenoyl-[acp] → NADP + Hexanoyl-ACP | cytosol | 1.3.1.10, 2.3.1.85 | - | -
Acyl-[acyl-carrier-protein]:malonyl-[acyl-carrier-protein] | H+ + Malonyl-acyl-carrierprotein- + Acetyl-ACP → CO2 + Acetoacetyl-ACP + ACP | cytosol | 2.3.1.41, 2.3.1.85, 2.3.1.86, 2.3.1.179, 2.3.1.180 | - | -
(3R)-3-Hydroxybutanoyl-[acyl-carrier protein]:NADP+ oxidoreductase | NADP + (R)-3-Hydroxybutanoyl-[acyl-carrier protein] ⇌ NADPH + H+ + Acetoacetyl-ACP | cytosol | 1.1.1.100, 2.3.1.85, 2.3.1.86 | - | -
Palmitate:CoA ligase (AMP-forming) | ATP + CoA + H+ + Palmitate → PPi + AMP + Palmitoyl-CoA | cytosol | 6.2.1.3 | - | -
(3R)-3-Hydroxybutanoyl-[acyl-carrier-protein] hydro-lyase | (R)-3-Hydroxybutanoyl-[acyl-carrier protein] ⇌ H2O + But-2-enoyl-[acyl-carrier protein] | cytosol | 4.2.1.58 | - | -
Butyryl-[acyl-carrier protein]:malonyl-CoA | NADH + H+ + But-2-enoyl-[acyl-carrier protein] → NAD + Butyryl-ACP | cytosol | 1.3.1.9, 2.3.1.86 | - | -
Butyryl-[acyl-carrier protein]:malonyl-CoA | NADPH + H+ + But-2-enoyl-[acyl-carrier protein] → NADP + Butyryl-ACP | cytosol | 1.3.1.10 | - | -
Oleoyl-[acyl-carrier-protein] hydrolase | H2O + Octadecenoyl-ACP → H+ + Oleate + ACP | cytosol | 3.1.2.14 | - | -
3oxoacyl-acp reductase (c18:0) | NADPH + H+ + 3-Oxostearoyl-[acp] → NADP + 3-Hydroxystearoyl-[acp] | cytosol | 1.1.1.100 | - | -
3hydroxyacyl-acp dehydratase (c18:0) | H2O + (2E)-Octadecenoyl-[acp] → 3-Hydroxystearoyl-[acp] | cytosol | 4.2.1.- | - | -
rxn07579 | NADH + H+ + (2E)-Octadecenoyl-[acp] → NAD + Stearoyl-[acyl-carrier protein] | cytosol | 1.3.1.- | - | -
fatty-acyl-ACP hydrolase | H2O + Octadecanoyl-ACP → H+ + ocdca + ACP | cytosol | 3.1.2.14 | - | -